Organism: Brassica juncea

Inferred computationally, by protein orthology, from the curated rice pathway; names of forms and residue numbers follow that pathway's proteins.

Steps in order:

1. Methionine adenosyltransferase
Equation: L-Met + ATP + H2O → AdoMet + Pi + PPi
Takes place in: cytosol
Catalysed by: S-adenosylmethionine synthetases, methionine adenosyltransferase activity (EC 2.5.1.6)
Where:
  L-Met = L-methionine zwitterion
  AdoMet = S-adenosyl-L-methionine zwitterion
  S-adenosylmethionine synthetases = any of Homologues of S-adenosylmethionine synthetase (LOC_OS05G04510.1), BjuB06g57450S
  Homologues of S-adenosylmethionine synthetase (LOC_OS05G04510.1) = any of BjuA09g70390S, BjuB08g29430S, MSAMS5
Follows, from another pathway: 5-methyltetrahydropteroyltriglutamate--homocysteine S-methyltransferase
Followed by: step 2

2. 1-aminocyclopropane-1-carboxylate synthase
Equation: AdoMet → 5'-methylthioadenosine + 1-aminocyclopropane-1-carboxylate
Takes place in: cytosol
Catalysed by: aminocyclopropane carboxylate synthetase, 1-aminocyclopropane-1-carboxylate synthase activity (EC 4.4.1.14)
Where:
  5'-methylthioadenosine = 5'-S-methyl-5'-thioadenosine
  1-aminocyclopropane-1-carboxylate = 1-aminocyclopropanecarboxylic acid
  aminocyclopropane carboxylate synthetase = any of Homologues of aminocyclopropane carboxylate synthase (LOC_OS04G48850.1), Homologues of aminocyclopropane carboxylase synthase (LOC_OS01G09700.1), Homologues of aminocyclopropane carboxylase synthase (LOC_OS03G51740.1)
  Homologues of aminocyclopropane carboxylate synthase (LOC_OS04G48850.1) = any of BjuA10g00440S, BjuB08g01380S, BjuA09g14040S, BjuB03g28510S
  Homologues of aminocyclopropane carboxylase synthase (LOC_OS01G09700.1) = any of BjuB02g70350S, BjuA03g10110S, BjuB05g53390S, BjuA01g29290S
  Homologues of aminocyclopropane carboxylase synthase (LOC_OS03G51740.1) = any of BjuA02g00510S, BjuB04g53500S, BjuA03g17550S, BjuA06g14350S, BjuB06g44730S, BjuB07g36250S, BjuB02g64150S, BjuA09g63120S, BjuA01g42730S, BjuB01g33510S, BjuB08g10290S, BjuB08g34360S, BjuA06g27180S, BjuA04g14650S, BjuB03g47130S, BjuA08g19160S, BjuA03g34160S, BjuB05g61490S
Followed by: step 3
Leads on, in another pathway, to: Methylthioadenosine nucleosidase

3. 1-aminocyclopropane-1-carboxylate oxidase
Equation: 1-aminocyclopropane-1-carboxylate + AscH- + O2 → CO2 + H2O + L-dehydro-ascorbate + ethylene + HCN
Takes place in: cytosol
Catalysed by: Homologues of 1-aminocyclopropane-1-carboxylate oxidase protein (LOC_OS09G27820.1), 1-aminocyclopropane-1-carboxylate oxidase activity (EC 1.14.17.4)
Where:
  AscH- = L-ascorbate
  ethylene = ethene
  HCN = hydrogen cyanide
  Homologues of 1-aminocyclopropane-1-carboxylate oxidase protein (LOC_OS09G27820.1) = any of BjuA09g04970S, BjuA09g56620S, BjuB06g18520S, BjuB02g48720S, BjuA03g01390S, BjuB06g24800S, BjuB02g05700S, BjuA10g03050S, BjuB04g36000S, BjuA06g33540S

Members (40): BjuA01g29290S, BjuA01g42730S, BjuA02g00510S, BjuA03g01390S, BjuA03g10110S, BjuA03g17550S, BjuA03g34160S, BjuA04g14650S, BjuA06g14350S, BjuA06g27180S, BjuA06g33540S, BjuA08g19160S, BjuA09g04970S, BjuA09g14040S, BjuA09g56620S, BjuA09g63120S, BjuA09g70390S, BjuA10g00440S, BjuA10g03050S, BjuB01g33510S, BjuB02g05700S, BjuB02g48720S, BjuB02g64150S, BjuB02g70350S, BjuB03g28510S, BjuB03g47130S, BjuB04g36000S, BjuB04g53500S, BjuB05g53390S, BjuB05g61490S, BjuB06g18520S, BjuB06g24800S, BjuB06g44730S, BjuB06g57450S, BjuB07g36250S, BjuB08g01380S, BjuB08g10290S, BjuB08g29430S, BjuB08g34360S, MSAMS5

These steps make up the pathway: Ethylene biosynthesis from methionine
Plant Reactome R-BJU-1119334; GO: ethylene biosynthetic process (GO:0009693)

Part of: Ethylene biosynthesis and signaling